One subsystem of Amanita_muscaria_koide_bx008_gca_000827485.Amanita_muscaria_Koide_BX008_v1.0 (zoey-rw/soil_microbe_GEMs), a genome-scale metabolic model of Amanita muscaria Koide BX008: 3 reactions and 2 genes.
The model file names no subsystems; reactions are grouped by the subsystem or pathway that their identifiers have in BiGG, VMH, KEGG or MetaCyc, so a group may be only a fragment of its pathway.

1. 1D-myo-inositol-3-phosphate lyase (isomerizing) (5.5.1.4)
   alpha-D-glucose 6-phosphate(2-) -> 1D-myo-inositol 1-phosphate  (cytosol)
   Genes: KIL61961

2. 1D-myo-inositol-3-phosphate lyase (isomerizing) (5.5.1.4)
   alpha-D-glucose 6-phosphate(2-) -> 1D-myo-inositol 3-phosphate  (cytosol)
   Genes: KIL61961

3. 1D-myo-inositol 3-phosphate phosphohydrolase (3.1.3.25)
   H2O + 1D-myo-inositol 3-phosphate -> myo-Inositol + phosphate  (cytosol)
   Genes: KIL71439

Subsystem: Streptomycin biosynthesis